AGORA2 Streptococcus dysgalactiae subsp equisimilis SK1250: Pyrimidine catabolism
Organism: Streptococcus dysgalactiae subsp equisimilis SK1250
12 reactions and 9 genes.

1. ATP:2-deoxy-5-hydroxymethylcytidine-5-diphosphate phosphotransferase
   2-Deoxy-5-hydroxymethylcytidine-5-diphosphate + ATP <=> 2-Deoxy-5-hydroxymethylcytidine-5-triphosphate + ADP  (cytosol)
   Genes: ndk [WP_003060137.1]

2. dCMP deaminase irreversible
   dCMP + H2O + H+ => dUMP + Ammonium  (cytosol)
   Genes: HMPREF9963_RS10170

3. 5-Nucleotidase (dUMP), EC 3.1.3.5, 3.1.3.89
   dUMP + H2O => Deoxyuridine + phosphate  (cytosol)
   Genes: HMPREF9963_RS05455

4. dCTP aminohydrolase (dUMP-forming)
   dCTP + 2 H2O => dUMP + Ammonium + Diphosphate  (cytosol)
   Genes: WP_003061899.1 or HMPREF9963_RS06645

5. DUTP Diphosphatase, EC 3.6.1.-, 3.6.1.23, 3.6.1.9
   dUTP + H2O => dUMP + H+ + Diphosphate  (cytosol)
   Genes: I6H74_RS02820 [WP_003053378.1] or HMPREF9963_RS00495

6. 5-Nucleotidase (UMP), EC 3.1.3.5
   H2O + UMP => phosphate + Uridine  (cytosol)
   Genes: HMPREF9963_RS05455

7. Pyrimidine-Nucleoside Phosphorylase (Uracil), EC 2.4.2.2, 2.4.2.3
   phosphate + Uridine <=> alpha-D-Ribose 1-phosphate + uracil  (cytosol)
   Genes: HMPREF9963_RS07725

8. 5-Nucleotidase (dCMP), EC 3.1.3.5, 3.1.3.89
   dCMP + H2O => Deoxycytidine + phosphate  (cytosol)
   Genes: HMPREF9963_RS05455

9. Deoxycytidine Deaminase, EC 3.5.4.5
   Deoxycytidine + H2O + H+ => Deoxyuridine + Ammonium  (cytosol)
   Genes: (HMPREF9963_RS06645 or WP_003061899.1) or HMPREF9963_RS08600

10. 5-Nucleotidase (CMP), EC 3.1.3.5, 3.1.3.91
   CMP + H2O => Cytidine + phosphate  (cytosol)
   Genes: HMPREF9963_RS05455

11. Cytidine Deaminase, EC 3.5.4.5
   Cytidine + H2O + H+ => Ammonium + Uridine  (cytosol)
   Genes: (WP_003061899.1 or HMPREF9963_RS06645) or HMPREF9963_RS08600

12. 5-Nucleotidase (dTMP), EC 3.1.3.35, 3.1.3.5, 3.1.3.89
   dTMP + H2O => phosphate + Thymidine  (cytosol)
   Genes: HMPREF9963_RS05455

Genes: ndk, WP_003061899.1, HMPREF9963_RS06645, HMPREF9963_RS08600, HMPREF9963_RS10170, I6H74_RS02820, HMPREF9963_RS00495, HMPREF9963_RS05455, HMPREF9963_RS07725